Cell cycle organisation > cytokinesis > phragmoplast microtubule organization > phragmoplast integrity regulator (Kinesin-12)
Beta vulgaris, MapMan bin assignment (PLAZA 5.0)

Identifier: 13.4.3.7
Parent bin: Cell cycle organisation > cytokinesis > phragmoplast microtubule organization

Genes assigned to this bin (2):
- EL10Ac7g16261
- EL10Ac9g21810
